L-methionine biosynthesis via de novo pathway in Terracoccus luteus

Class: Amino-acid biosynthesis. Proteins placed by automatic annotation (unreviewed entries).

Sub-pathway: L-homocysteine from O-succinyl-L-homoserine
Step 1 of 1. Genes: metZ (DFJ68_1150, A0A495XYZ5)
  O-succinyl-L-homoserine + hydrogen sulfide = L-homocysteine + succinate [RHEA:27826]

Sub-pathway: L-homoserine from L-aspartate
Step 1 of 3: aspartate kinase (EC 2.7.2.4). Genes: DFJ68_2600 (A0A495Y1R6)
  L-aspartate + ATP = 4-phospho-L-aspartate + ADP [RHEA:23776]
Step 2 of 3: aspartate-semialdehyde dehydrogenase (EC 1.2.1.11). Genes: asd (DFJ68_2463, A0A495Y3U3)
  L-aspartate 4-semialdehyde + phosphate + NADP(+) = 4-phospho-L-aspartate + NADPH + H(+) [RHEA:24284]
Step 3 of 3: homoserine dehydrogenase (EC 1.1.1.3). Genes: DFJ68_0761 (A0A495XS53)
  L-homoserine + NAD(+) = L-aspartate 4-semialdehyde + NADH + H(+) [RHEA:15757]
  L-homoserine + NADP(+) = L-aspartate 4-semialdehyde + NADPH + H(+) [RHEA:15761]

Sub-pathway: L-methionine from L-homocysteine (MetH route)
Step 1 of 1: methionine synthase (EC 2.1.1.13). Genes: DFJ68_1493 (A0A495Y234)
  (6S)-5-methyl-5,6,7,8-tetrahydrofolate + L-homocysteine = (6S)-5,6,7,8-tetrahydrofolate + L-methionine [RHEA:11172]

Sub-pathway: O-acetyl-L-homoserine from L-homoserine
Step 1 of 1: homoserine O-acetyltransferase (EC 2.3.1.31). Genes: metXA (DFJ68_0577, A0A495XRI6)
  L-homoserine + acetyl-CoA = O-acetyl-L-homoserine + CoA [RHEA:13701]
